One subsystem of EMBL GEMs Desulfovibrio africanus str Walvis Bay, a genome-scale metabolic model of Desulfovibrio africanus str Walvis Bay: 3 reactions and 2 genes.
The model file names no subsystems; reactions are grouped by the subsystem or pathway that their identifiers have in BiGG, VMH, KEGG or MetaCyc, so a group may be only a fragment of its pathway.

1. HSDx, EC 1.1.1.3
   L-Homoserine + Nicotinamide adenine dinucleotide ⇌ L-Aspartate 4-semialdehyde + H+ + Nicotinamide adenine dinucleotide - reduced  (cytosol)
   Genes: WP_014260671.1

2. L-allo-Threonine Aldolase, EC 4.1.2.5
   L-Allo-threonine → Acetaldehyde + Glycine  (cytosol)
   Genes: WP_014258756.1

3. Threonine aldolase, EC 4.1.2.5
   L-Threonine → Acetaldehyde + Glycine  (cytosol)
   Genes: WP_014258756.1

Genes: WP_014260671.1, WP_014258756.1

Subsystem: Glycine, serine, alanine, and threonine metabolism